L-fucose degradation in Paenibacillus endophyticus

Class: Carbohydrate degradation. Proteins placed by automatic annotation (unreviewed entries).

Sub-pathway: L-lactaldehyde and glycerone phosphate from L-fucose
Step 1 of 3: L-fucose isomerase (EC 5.3.1.25). Genes: fucI (FHS16_001354, A0A7W5C579)
  L-fucose = L-fuculose [RHEA:17233]
